A KEGG organism pathway
Organism: Thermococcus barossii (Prokaryotes > Archaea > Methanobacteriota > Thermococcus)
Genes are placed on KEGG's reference pathway by orthology. The organism may not use every step.

## Reaction sequence 1
1. UMP <=> UDP. ATP + UMP <=> ADP + UDP (R00158, EC 2.7.4.22). Catalysed by uridylate kinase: A3L01_07445.
2. UDP <=> UTP. ATP + UDP <=> ADP + UTP (R00156, EC 2.7.4.6). Catalysed by nucleoside-diphosphate kinase: A3L01_05455.
3. UTP => CTP. ATP + UTP + Ammonia <=> ADP + Orthophosphate + CTP (R00571, EC 6.3.4.2). Catalysed by CTP synthase: pyrG (A3L01_02465). Alternatively: ATP + UTP + L-Glutamine + H2O <=> ADP + Orthophosphate + CTP + L-Glutamate (R00573, EC 6.3.4.2). Catalysed by CTP synthase: pyrG.
4. CTP <=> CDP. ATP + CDP <=> ADP + CTP (R00570, EC 2.7.4.6). Catalysed by nucleoside-diphosphate kinase: A3L01_05455.

## Reaction sequence 2 (genes listed for only part of it)
1. L-Glutamine => Carbamoyl phosphate. Reaction R00575. No gene is listed for this step.
2. Carbamoyl phosphate => N-Carbamoyl-L-aspartate. Carbamoyl phosphate + L-Aspartate <=> Orthophosphate + N-Carbamoyl-L-aspartate (R01397, EC 2.1.3.2). Catalysed by aspartate carbamoyltransferase catalytic subunit: A3L01_07925; aspartate carbamoyltransferase regulatory subunit: A3L01_07930.
3. N-Carbamoyl-L-aspartate <=> (S)-Dihydroorotate. (S)-Dihydroorotate + H2O <=> N-Carbamoyl-L-aspartate (R01993, EC 3.5.2.3). Catalysed by dihydroorotase: A3L01_09905.
4. (S)-Dihydroorotate <=> Orotate. (S)-Dihydroorotate + NAD+ <=> Orotate + H+ + NADH (R01869, EC 1.3.1.14). Catalysed by dihydroorotate dehydrogenase electron transfer subunit: A3L01_09900; dihydroorotate dehydrogenase (NAD+) catalytic subunit: A3L01_07485.
5. Orotate + 5-Phospho-alpha-D-ribose 1-diphosphate <=> Orotidine 5'-phosphate. Orotidine 5'-phosphate + Diphosphate <=> Orotate + 5-Phospho-alpha-D-ribose 1-diphosphate (R01870, EC 2.4.2.10). Catalysed by orotate phosphoribosyltransferase: A3L01_08430.
6. Orotidine 5'-phosphate => UMP. Orotidine 5'-phosphate <=> UMP + CO2 (R00965, EC 4.1.1.23). Catalysed by orotidine-5'-phosphate decarboxylase: A3L01_06885.

## Reaction sequence 3 (genes listed for only part of it)
1. UDP => dUDP. dUDP + Thioredoxin disulfide + H2O <=> Thioredoxin + UDP (R02018, EC 1.17.4.1). Catalysed by ribonucleoside-diphosphate reductase alpha chain: A3L01_10160.
2. dUDP <=> dUTP. ATP + dUDP <=> ADP + dUTP (R02331, EC 2.7.4.6). Catalysed by nucleoside-diphosphate kinase: A3L01_05455.
3. dUTP => dUMP. Reaction R02100. No gene is listed for this step.
4. dUMP => dTMP. 5,10-Methylenetetrahydrofolate + dUMP + NADPH + H+ <=> Tetrahydrofolate + dTMP + NADP+ (R06613, EC 2.1.1.148). Catalysed by thymidylate synthase (FAD): A3L01_02895.
5. dTMP => dTDP. ATP + dTMP <=> ADP + dTDP (R02094, EC 2.7.4.9). Catalysed by dTMP kinase: A3L01_02095.
6. dTDP <=> dTTP. ATP + dTDP <=> ADP + dTTP (R02093, EC 2.7.4.6). Catalysed by nucleoside-diphosphate kinase: A3L01_05455.

## Reaction sequence 4
1. ADP => dADP. dADP + Thioredoxin disulfide + H2O <=> Thioredoxin + ADP (R02017, EC 1.17.4.1). Catalysed by ribonucleoside-diphosphate reductase alpha chain: A3L01_10160.
2. dADP => dATP. ATP + dADP <=> ADP + dATP (R01137, EC 2.7.4.6). Catalysed by nucleoside-diphosphate kinase: A3L01_05455.
3. New starting compound: GDP => dGDP. dGDP + Thioredoxin disulfide + H2O <=> GDP + Thioredoxin (R02019, EC 1.17.4.1). Catalysed by ribonucleoside-diphosphate reductase alpha chain: A3L01_10160.
4. dGDP => dGTP. ATP + dGDP <=> ADP + dGTP (R01857, EC 2.7.4.6). Catalysed by nucleoside-diphosphate kinase: A3L01_05455.
5. New starting compound: CDP => dCDP. dCDP + Thioredoxin disulfide + H2O <=> Thioredoxin + CDP (R02024, EC 1.17.4.1). Catalysed by ribonucleoside-diphosphate reductase alpha chain: A3L01_10160.
6. dCDP <=> dCTP. ATP + dCDP <=> ADP + dCTP (R02326, EC 2.7.4.6). Catalysed by nucleoside-diphosphate kinase: A3L01_05455.
7. New starting compound: UDP => dUDP. Reaction R02018 (A3L01_10160), as in step 1 of reaction sequence 3.
8. dUDP <=> dUTP. Reaction R02331 (A3L01_05455), as in step 2 of reaction sequence 3.

## Further reactions
* Uracil => UMP. UMP + Diphosphate <=> Uracil + 5-Phospho-alpha-D-ribose 1-diphosphate (R00966, EC 2.4.2.9). Catalysed by uracil phosphoribosyltransferase: A3L01_01580.
* UMP => Uridine. UMP + H2O <=> Uridine + Orthophosphate (R00963, EC 3.1.3.5). Catalysed by 5'/3'-nucleotidase: A3L01_03675.
* UMP => Uracil. UMP + Orthophosphate <=> Uracil + D-Ribose 1,5-bisphosphate (R10838, EC 2.4.2.57). Catalysed by AMP phosphorylase: A3L01_06040.
* Uridine <=> Uracil. Uridine + Orthophosphate <=> Uracil + alpha-D-Ribose 1-phosphate (R01876, EC 2.4.2.3). Catalysed by uridine phosphorylase: A3L01_01360.
* dUMP => dUDP. ATP + dUMP <=> ADP + dUDP (R02098, EC 2.7.4.9). Catalysed by dTMP kinase: A3L01_02095.
* dUMP => Deoxyuridine. dUMP + H2O <=> Deoxyuridine + Orthophosphate (R02102, EC 3.1.3.5). Catalysed by 5'/3'-nucleotidase: A3L01_03675.
* Deoxyuridine => dUMP. ATP + Deoxyuridine <=> ADP + dUMP (R02099, EC 2.7.1.21). Catalysed by thymidine kinase: A3L01_06785.
* Deoxyuridine <=> Uracil. Deoxyuridine + Orthophosphate <=> Uracil + 2-Deoxy-D-ribose 1-phosphate (R02484, EC 2.4.2.3). Catalysed by uridine phosphorylase: A3L01_01360.
* dTMP => Thymidine. dTMP + H2O <=> Thymidine + Orthophosphate (R01569, EC 3.1.3.5). Catalysed by 5'/3'-nucleotidase: A3L01_03675.
* Thymidine => dTMP. ATP + Thymidine <=> ADP + dTMP (R01567, EC 2.7.1.21). Catalysed by thymidine kinase: A3L01_06785.
* dTTP => dTMP. dTTP + H2O <=> dTMP + Diphosphate (R11323, EC 3.6.1.-). Catalysed by nucleoside triphosphate pyrophosphatase: A3L01_06125.
* UTP => UMP. UTP + H2O <=> UMP + Diphosphate (R00662, EC 3.6.1.-). Catalysed by nucleoside triphosphate pyrophosphatase: A3L01_06125.
* CTP => CMP. CTP + H2O <=> CMP + Diphosphate (R00515, EC 3.6.1.-). Catalysed by nucleoside triphosphate pyrophosphatase: A3L01_06125.
* Cytidine => CMP. ATP + Cytidine <=> ADP + CMP (R00513, EC 2.7.1.213). Catalysed by cytidine kinase: A3L01_09300.
* CMP => Cytidine. CMP + H2O <=> Cytidine + Orthophosphate (R00511, EC 3.1.3.5). Catalysed by 5'/3'-nucleotidase: A3L01_03675.
* CMP <=> CDP. ATP + CMP <=> ADP + CDP (R00512, EC 2.7.4.25). Catalysed by CMP/dCMP kinase: A3L01_01170.
* CMP => Cytosine. CMP + Orthophosphate <=> Cytosine + D-Ribose 1,5-bisphosphate (R10837, EC 2.4.2.57). Catalysed by AMP phosphorylase: A3L01_06040.
* dCMP => dUMP. dCMP + H2O <=> dUMP + Ammonia (R01663, EC 3.5.4.12). Catalysed by dCMP deaminase: A3L01_07620.
* dCMP => Deoxycytidine. dCMP + H2O <=> Deoxycytidine + Orthophosphate (R01664, EC 3.1.3.5). Catalysed by 5'/3'-nucleotidase: A3L01_03675.
* dCMP <=> dCDP. ATP + dCMP <=> ADP + dCDP (R01665, EC 2.7.4.25). Catalysed by CMP/dCMP kinase: A3L01_01170.
* 2'-Deoxy-5-hydroxymethylcytidine-5'-diphosphate => 2'-Deoxy-5-hydroxymethylcytidine-5'-triphosphate. 2'-Deoxy-5-hydroxymethylcytidine-5'-diphosphate + ATP <=> 2'-Deoxy-5-hydroxymethylcytidine-5'-triphosphate + ADP (R00139, EC 2.7.4.6). Catalysed by nucleoside-diphosphate kinase: A3L01_05455.
* dCTP => dUTP. dCTP + H2O <=> dUTP + Ammonia (R02325, EC 3.5.4.13). Catalysed by dCTP deaminase: A3L01_02145.
* 3'-UMP => Uridine. 3'-UMP + H2O <=> Uridine + Orthophosphate (R01877, EC 3.1.3.6). Catalysed by 5'/3'-nucleotidase: A3L01_03675.
* 3'-CMP => Cytidine. 3'-CMP + H2O <=> Cytidine + Orthophosphate (R02370, EC 3.1.3.6). Catalysed by 5'/3'-nucleotidase: A3L01_03675.

The pathway described above: Pyrimidine metabolism - Thermococcus barossii
KEGG pathway tbs00240
Class: Metabolism > Nucleotide metabolism

## Modules complete in this genome
* Pyrimidine ribonucleotide biosynthesis, UMP => UDP/UTP,CDP/CTP (M00052)
* Pentose bisphosphate pathway (nucleoside degradation), archaea, nucleoside/NMP => 3-PGA/glycerone phosphate (M00968)
